Cytoskeleton organisation > plastid movement > WEB1-PMI2 actin filament reorganisation complex > component PMI2
Cardamine hirsuta, MapMan bin assignment (PLAZA 5.0)

Identifier: 20.5.7.2
Parent bin: Cytoskeleton organisation > plastid movement > WEB1-PMI2 actin filament reorganisation complex

Genes assigned to this bin (1):
- CARHR058960
